Lipid IV(A) biosynthesis in Anaeromyxobacter dehalogenans 2CP-1

Class: Glycolipid biosynthesis. Proteins placed by automatic annotation (unreviewed entries).

Sub-pathway: lipid IV(A) from (3R)-3-hydroxytetradecanoyl-[acyl-carrier-protein] and UDP-N-acetyl-alpha-D-glucosamine
Step 2 of 6: UDP-3-O-acyl-N-acetylglucosamine deacetylase (EC 3.5.1.108). Genes: lpxC (A2cp1_1013, B8JF07)
  a UDP-3-O-[(3R)-3-hydroxyacyl]-N-acetyl-alpha-D-glucosamine + H2O = a UDP-3-O-[(3R)-3-hydroxyacyl]-alpha-D-glucosamine + acetate [RHEA:67816]
